EMBL GEMs Saccharomonospora viridis DSM 43017: genome-scale metabolic model of Saccharomonospora viridis DSM 43017
Built automatically with CarveMe from the RefSeq genome (Machado et al. 2018, PMID 30192979).

The model has 1569 reactions, 1125 metabolites and 862 genes. Metabolites by compartment: cytosol 812, periplasm 158, extracellular space 155.
The model file names no subsystems; reactions are grouped by the subsystem or pathway that their identifiers have in BiGG, VMH, KEGG or MetaCyc, so a group may be only a fragment of its pathway.

Subsystems (reactions, genes):
- Exchange and demand reactions: 154, 0
- Cofactor and Prosthetic Group Biosynthesis: 123, 112
- Transport, Inner Membrane: 116, 53
- Cell Envelope Biosynthesis: 116, 46
- Nucleotide Salvage Pathway: 86, 62
- Alternate Carbon Metabolism: 81, 88
- Glycerophospholipid metabolism: 77, 18
- Transport: 72, 63
- Transport, Outer Membrane Porin: 65, 2
- Membrane Lipid Metabolism: 50, 34
- Arginine and proline metabolism: 40, 35
- Transport, extracellular: 38, 27
- Inorganic Ion Transport and Metabolism: 28, 16
- Murein Recycling: 23, 12
- Purine and Pyrimidine Biosynthesis: 23, 24
- Reactions with no subsystem: 20, 13
- Tyrosine, Tryptophan, and Phenylalanine Metabolism: 20, 22
- Methionine Metabolism: 19, 15
- Glycolysis / Gluconeogenesis: 19, 28
- Oxidative Phosphorylation: 19, 27
- Valine, leucine, and isoleucine metabolism: 16, 18
- Aromatic Compounds Degradation, B Ketoadipate pathway: 14, 13
- Citric Acid Cycle: 14, 22
- Threonine and Lysine Metabolism: 13, 17
- Membrane Metabolism: 12, 3
- Transport, Outer Membrane: 11, 2
- Histidine metabolism: 11, 11
- Folate Metabolism: 11, 15
- Carbohydrates and related molecules: 10, 4
- Pentose phosphate pathway: 10, 12
- Fatty Acid Metabolism: 10, 5
- Murein Biosynthesis: 10, 5
- Cysteine Metabolism: 9, 14
- Glycine and Serine Metabolism: 9, 14
- Nitrogen metabolism: 8, 6
- Tyrosine metabolism: 7, 5
- Alanine and Aspartate Metabolism: 7, 10
- Redox Metabolism: 7, 5
- Amino acids and related molecules: 7, 6
- Anaplerotic Reactions: 7, 8
- Vitamins and Cofactor Biosynthesis: 6, 4
- Pyruvate metabolism: 6, 7
- Lysine metabolism: 6, 4
- Aromatic Compound degradation: 6, 4
- Fatty acid activation: 6, 7
- Xylan Metabolism: 6, 3
- Lipids: 5, 5
- Polyprenyl Metabolism: 5, 2
- TCA cycle: 4, 4
- Methylglyoxal Metabolism: 4, 5
- 4 hydroxyphenylacetate catabolism: 4, 2
- Valine, leucine and isoleucine degradation: 4, 3
- Aromatic Acid Breakdown: 3, 2
- Fatty Acid Degradation: 3, 8
- Butanoate metabolism: 3, 1
- Nucleotide Metabolism: 3, 3
- Glycerolipid metabolism: 3, 3
- Starch and sucrose metabolism: 3, 3
- Membrane bioenergetics: 3, 1
- Pyrimidine metabolism: 3, 2
- Phosphate and sulfur: 3, 1
- Galactose metabolism: 3, 1
- Glutamate metabolism: 3, 5
- Glyoxylate and dicarboxylate metabolism: 3, 7
- Glyoxylate Metabolism: 3, 2
- Glycine, serine, alanine, and threonine metabolism: 3, 2
- Mannan Metabolism: 3, 1
- Sulfur metabolism: 3, 2
- Propanoate metabolism: 2, 6
- Purine synthesis: 2, 1
- Glycine, serine and threonine metabolism: 2, 4
- Alternate Carbon and Nitrogen source, Amines and Polyamines Metabolism: 2, 3
- Folate biosynthesis: 2, 1
- Riboflavin metabolism: 2, 3
- Fructose and mannose metabolism: 2, 2
- Glucan Metabolism: 2, 1
- Energy Metabolism: 2, 3
- Central Metabolism: 2, 6
- NAD Metabolism: 2, 1
- Biomass and maintenance functions: 2, 3
- Gluconeogenesis: 2, 3
- Pentose and glucuronate interconversions: 2, 2
- Cofactor Metabolism: 2, 2
- Benzoate degradation: 1, 2
- Aminosugars metabolism: 1, 1
- Carbohydrate Metabolism: 1, 0
- Thiamine metabolism: 1, 1
- IMP Biosynthesis: 1, 3
- Ubiquinone Biosynthesis: 1, 1
- ATP-driven transport: 1, 3
- Urea cycle/amino group metabolism: 1, 1
- Other Amino Acid Metabolism: 1, 1
- Putative Transporters: 1, 1
- UTP/CTP de novo Synthesis: 1, 1
- Phenylacetyl-CoA pathway: 1, 4
- Methane metabolism: 1, 2
- Respiratory chain: 1, 2
- One carbon pool by folate: 1, 1
- Glutathione metabolism: 1, 1
- Terpenoid backbone biosynthesis: 1, 1
- Citrate cycle (TCA cycle): 1, 1
- Channel-type facilitator: 1, 5
- Laminarine Metabolism: 1, 1
- Photosynthesis: 1, 1
- Inositol phosphate metabolism: 1, 2
- Nicotinate and nicotinamide metabolism: 1, 1
- Purine metabolism: 1, 1
- Other: 1, 0
- Nitrite metabolism: 1, 1
- Amino Acid Metabolism: 1, 3
- Phenylalanine metabolism: 1, 5
- Respiration: 1, 1
- CoA Biosynthesis: 1, 1
- Vitamin B6 metabolism: 1, 1
- Pyridoxine Metabolism: 1, 1
- Nucleotides: 1, 2
- Oxidoreduction of electron transfer metabolites: 1, 1
- Cofactor and Prosthetic Group Metabolism: 1, 5
- Tryptophan metabolism: 1, 3
- Nucleotides and nucleic acids: 1, 0

Biomass reaction Biomass reaction: 0.000215957 10-Formyltetrahydrofolate + 0.497466 L-Alanine + 0.000215957 S-Adenosyl-L-methionine + 0.286451 L-Arginine + 0.233442 L-Asparagine + 0.233442 L-Aspartate + 52.4155 ATP + 0.00504062 Calcium + 0.00504062 Chloride + 0.000557809 Coenzyme A + 9.68419e-05 Co2+ + 0.129292 CTP + 0.000686609 Cu2+ + 0.0886878 L-Cysteine + 0.0253397 DATP + 0.0261638 DCTP + 0.0261638 DGTP + 0.0253397 DTTP + 0.000215957 Flavin adenine dinucleotide oxidized + 0.00650293 Fe2+ + 0.00756142 Fe3+ + 0.254849 L-Glutamine + 0.254849 L-Glutamate + 0.59329 Glycine + 0.208303 GTP + 47.0666 H2O + 0.0917461 L-Histidine + 0.281354 L-Isoleucine + 0.189029 Potassium + 0.436303 L-Leucine + 0.332324 L-Lysine + 0.148832 L-Methionine + 0.00840103 Magnesium + 0.000215957 5,10-Methylenetetrahydrofolate + 0.000669178 Mn2+ + 9.68419e-05 Menaquinol 8 + 0.00177318 Nicotinamide adenine dinucleotide + 0.000432883 Nicotinamide adenine dinucleotide phosphate + 0.179414 L-Phenylalanine + 0.214074 L-Proline + 0.000215957 Pyridoxal 5'-phosphate + 0.000215957 Riboflavin + 0.208977 L-Serine + 0.004201 Sulfate + 0.000215957 5,6,7,8-Tetrahydrofolate + 0.000215957 Thiamine diphosphate + 0.245675 L-Threonine + 0.0550478 L-Tryptophan + 0.133541 L-Tyrosine + 0.0968419 Undecaprenyl-diphospho-N-acetylmuramoyl-(N-acetylglucosamine)-L-ala-D-glu-meso-2,6-diaminopimeloyl-D-ala-D-ala + 0.139553 UTP + 0.409798 L-Valine + 0.000330231 Zinc => 52.2462 ADP + 52.2462 H+ + 52.242 Phosphate + 0.749462 Diphosphate